Lysine biosynthesis - Curtobacterium pomorum
KEGG pathway cpom00300
Organism: Curtobacterium pomorum (Prokaryotes > Bacteria > Actinomycetota > Curtobacterium)
Derived from the reference map by orthology, which does not show that the pathway is active here.
Only part of this genome's gene assignments is listed here.
Class: Metabolism > Amino acid metabolism

Reactions
LL-2,6-Diaminoheptanedioate <=> meso-2,6-Diaminoheptanedioate (R02735, EC 5.1.1.7). Catalysed by diaminopimelate epimerase: dapF (ACGH48_06795).
2,3,4,5-Tetrahydrodipicolinate => N-Succinyl-2-L-amino-6-oxoheptanedioate. Succinyl-CoA + 2,3,4,5-Tetrahydrodipicolinate + H2O <=> CoA + N-Succinyl-2-L-amino-6-oxoheptanedioate (R04365, EC 2.3.1.117). Catalysed by 2,3,4,5-tetrahydropyridine-2,6-dicarboxylate N-succinyltransferase: dapD (ACGH48_05125).
N-Succinyl-LL-2,6-diaminoheptanedioate => LL-2,6-Diaminoheptanedioate. N-Succinyl-LL-2,6-diaminoheptanedioate + H2O <=> Succinate + LL-2,6-Diaminoheptanedioate (R02734, EC 3.5.1.18). Catalysed by succinyl-diaminopimelate desuccinylase: dapE (ACGH48_05130).
UDP-N-acetylmuramoyl-L-alanyl-gamma-D-glutamyl-meso-2,6-diaminopimelate => UDP-N-acetylmuramoyl-L-alanyl-D-glutamyl-6-carboxy-L-lysyl-D-alanyl-D-alanine. ATP + UDP-N-acetylmuramoyl-L-alanyl-gamma-D-glutamyl-meso-2,6-diaminopimelate + D-Alanyl-D-alanine <=> ADP + Orthophosphate + UDP-N-acetylmuramoyl-L-alanyl-D-glutamyl-6-carboxy-L-lysyl-D-alanyl-D-alanine (R04617, EC 6.3.2.10). Catalysed by UDP-N-acetylmuramoyl-tripeptide--D-alanyl-D-alanine ligase: murF (ACGH48_08040).

Modules complete in this genome
Lysine biosynthesis, succinyl-DAP pathway, aspartate => lysine (M00016)
